EMBL GEMs Cupriavidus necator N 1: Threonine and Lysine Metabolism
Organism: Cupriavidus necator N 1
13 reactions and 23 genes.
The model file names no subsystems; reactions are grouped by the subsystem or pathway that their identifiers have in BiGG, VMH, KEGG or MetaCyc, so a group may be only a fragment of its pathway.

1. Aspartate-semialdehyde dehydrogenase, EC 1.2.1.11
   L-Aspartate 4-semialdehyde + NADP+ + Phosphate <-> 4-Phospho-L-aspartate + H+ + NADPH  (cytosol)
   Genes: WP_013957413.1

2. Aspartate kinase, EC 2.7.2.4
   L-Aspartate + ATP <-> 4-Phospho-L-aspartate + ADP  (cytosol)
   Genes: WP_010808959.1

3. L-allo-threonine dehydrogenase, EC 1.1.1.381
   L-Allo-threonine + NADP+ <-> L-2-Amino-3-oxobutanoate + H+ + NADPH  (cytosol)
   Genes: WP_013953512.1 or WP_041228988.1

4. Dihydrodipicolinate synthase
   L-Aspartate 4-semialdehyde + Pyruvate -> 2,3-Dihydrodipicolinate + H+ + 2 H2O  (cytosol)
   Genes: WP_013953429.1 or WP_013956160.1 or WP_013958029.1 or WP_049800635.1

5. Dihydrodipicolinate reductase (NADPH), EC 1.3.1.26
   2,3-Dihydrodipicolinate + H+ + NADPH -> NADP+ + 2,3,4,5-Tetrahydrodipicolinate  (cytosol)
   Genes: WP_013957968.1 or WP_013958141.1

6. Tetrahydrodipicolinate succinylase, EC 2.3.1.117
   H2O + Succinyl-CoA + 2,3,4,5-Tetrahydrodipicolinate -> CoA + N-Succinyl-2-L-amino-6-oxoheptanedioate  (cytosol)
   Genes: WP_013956972.1

7. Succinyldiaminopimelate transaminase, EC 2.6.1.17
   2-Oxoglutarate + N-Succinyl-LL-2,6-diaminoheptanedioate <-> L-Glutamate + N-Succinyl-2-L-amino-6-oxoheptanedioate  (cytosol)
   Genes: WP_013956592.1 or WP_013956971.1 or WP_013957861.1

8. Homoserine kinase, EC 2.7.1.39
   ATP + L-Homoserine -> ADP + H+ + O-Phospho-L-homoserine  (cytosol)
   Genes: WP_013957542.1

9. Threonine synthase, EC 4.2.3.1
   H2O + O-Phospho-L-homoserine -> Phosphate + L-Threonine  (cytosol)
   Genes: WP_013957129.1

10. Succinyl-diaminopimelate desuccinylase, EC 3.5.1.18
   H2O + N-Succinyl-LL-2,6-diaminoheptanedioate -> LL-2,6-Diaminoheptanedioate + Succinate  (cytosol)
   Genes: WP_013952738.1 or WP_013956974.1 or WP_041228609.1

11. Diaminopimelate epimerase, EC 5.1.1.7
   LL-2,6-Diaminoheptanedioate <-> Meso-2,6-Diaminoheptanedioate  (cytosol)
   Genes: WP_013955306.1

12. Diaminopimelate decarboxylase, EC 4.1.1.20
   Meso-2,6-Diaminoheptanedioate + H+ -> CO2 + L-Lysine  (cytosol)
   Genes: WP_013953144.1 or WP_041228208.1

13. Lysine decarboxylase, EC 4.1.1.18
   H+ + L-Lysine -> 1,5-Diaminopentane + CO2  (cytosol)
   Genes: WP_013957766.1